Organism: Phyllostachys edulis
Source: MapMan bin assignment (PLAZA 5.0)

Genes assigned to this bin (7):
PH02Gene34340, PH02Gene06882, PH02Gene21077, PH02Gene20452, PH02Gene12157, PH02Gene34923, PH02Gene39881

MapMan bin: RNA processing > ribonuclease activities > protein-only ribonuclease (RNase P)
Identifier: 16.6.2
Parent bin: RNA processing > ribonuclease activities
